Tricarboxylic acid cycle in Aurantimonas manganoxydans SI85-9A1

Class: Carbohydrate metabolism. Proteins placed by automatic annotation (unreviewed entries).

Sub-pathway: isocitrate from oxaloacetate
Step 1 of 2: citrate synthase (unknown stereospecificity) (EC 2.3.3.16); citrate (Si)-synthase (EC 2.3.3.1). Genes: SI859A1_01650 (Q1YI34)
  oxaloacetate + acetyl-CoA + H2O = citrate + CoA + H(+) [RHEA:16845]
Step 2 of 2: aconitate hydratase (EC 4.2.1.3); 2-methylisocitrate dehydratase (EC 4.2.1.99). Genes: SI859A1_00025 (Q1YDT1)
  citrate = D-threo-isocitrate [RHEA:10336]
  (2S,3R)-3-hydroxybutane-1,2,3-tricarboxylate = 2-methyl-cis-aconitate + H2O [RHEA:17941]

Sub-pathway: succinate from succinyl-CoA (ligase route)
Step 1 of 1: succinate--CoA ligase (ADP-forming) (EC 6.2.1.5); succinate--CoA ligase (GDP-forming) (EC 6.2.1.4). Genes: sucD (SI859A1_03606, Q1YE12)
  succinate + ATP + CoA = succinyl-CoA + ADP + phosphate [RHEA:17661]
  GTP + succinate + CoA = succinyl-CoA + GDP + phosphate [RHEA:22120]
Step 1 of 1: succinate--CoA ligase (ADP-forming) (EC 6.2.1.5); succinate--CoA ligase (GDP-forming) (EC 6.2.1.4); malate--CoA ligase (EC 6.2.1.9). Genes: sucC (SI859A1_03605, Q1YE13)
  succinate + ATP + CoA = succinyl-CoA + ADP + phosphate [RHEA:17661]
  GTP + succinate + CoA = succinyl-CoA + GDP + phosphate [RHEA:22120]
  (S)-malate + ATP + CoA = (S)-malyl-CoA + ADP + phosphate [RHEA:26193]

Sub-pathway: fumarate from succinate (eukaryal route)
Step 1 of 1: succinate dehydrogenase (EC 1.3.5.1). Genes: SI859A1_00067 (Q1YDN9), SI859A1_00041 (Q1YDR5)
  a quinone + succinate = fumarate + a quinol [RHEA:40523]

Sub-pathway: (S)-malate from fumarate
Step 1 of 1: fumarate hydratase (EC 4.2.1.2). Genes: fumC (SI859A1_00411, Q1YH28)
  (S)-malate = fumarate + H2O [RHEA:12460]

Not placed at a step:
Other members. Genes: SI859A1_00042 (Q1YDR4)
